One subsystem of AGORA2 Roseomonas cervicalis ATCC 49957, a genome-scale metabolic model of Roseomonas cervicalis ATCC 49957, version 2.01: 9 reactions and 9 genes.

1. acyl-carrier protein synthase, EC 2.7.8.7
   apoprotein + CoA → acyl carrier protein + H+ + adenosine 3,5-bismonophosphate(4-)  (cytosol)
   Genes: HMPREF0731_RS03315
   MetaNetX MNXR81542

2. 2 dehydropantoate 2 reductase, EC 1.1.1.169
   2-Dehydropantoate + H+ + NADPH ⇌ NADP+ + (R)-Pantoate  (cytosol)
   Genes: HMPREF0731_RS10375 or (HMPREF0731_RS03980 or HMPREF0731_RS13855)
   MetaNetX MNXR1788

3. pantothenate synthase, EC 6.3.2.1
   beta-alanine + ATP + (R)-Pantoate → AMP + H+ + (R)-Pantothenate + Diphosphate  (cytosol)
   Genes: HMPREF0731_RS01530
   MetaNetX MNXR4088

4. Pantothenate Kinase, EC 2.7.1.33
   ATP + (R)-Pantothenate → D-4-Phosphopantothenate + ADP + H+  (cytosol)
   Genes: HMPREF0731_RS04185 or HMPREF0731_RS11640
   Rhea 16376; KEGG R03018; MetaNetX MNXR103050

5. Phosphopantothenate-Cysteine Ligase, EC 6.3.2.-, 6.3.2.5
   D-4-Phosphopantothenate + ATP + L-cysteine → N-((R)-4-Phosphopantothenoyl)-L-cysteine + AMP + H+ + Diphosphate  (cytosol)
   Genes: HMPREF0731_RS11555
   Rhea 25159; KEGG R04230; MetaNetX MNXR103120

6. Phosphopantothenoylcysteine Decarboxylase, EC 4.1.1.36
   N-((R)-4-Phosphopantothenoyl)-L-cysteine + H+ → CO2 + Pantetheine 4-phosphate  (cytosol)
   Genes: HMPREF0731_RS11555 and HMPREF0731_RS11555
   Rhea 16796; KEGG R03269; MetaNetX MNXR103098

7. Phosphopantetheine Adenylyltransferase (Ec 2.7.7.3)
   ATP + H+ + Pantetheine 4-phosphate → Dephospho-CoA + Diphosphate  (cytosol)
   Genes: HMPREF0731_RS00825
   MetaNetX MNXR4514

8. Dephospho Coenzyme A Kinase, EC 2.7.1.24
   ATP + Dephospho-CoA → ADP + CoA + H+  (cytosol)
   Rhea 18248; KEGG R00130; MetaNetX MNXR97762

9. (R)-4-Phosphopantothenate:L-Cysteine Ligase Ec:6.3.2.5
   D-4-Phosphopantothenate + CTP + L-cysteine → N-((R)-4-Phosphopantothenoyl)-L-cysteine + CMP + H+ + Diphosphate  (cytosol)
   Genes: HMPREF0731_RS11555
   MetaNetX MNXR4400

Subsystem: CoA synthesis